Pathway: Pantothenate and CoA biosynthesis - Saccharomonospora xinjiangensis
KEGG pathway sacc00770
Organism: Saccharomonospora xinjiangensis (Prokaryotes > Bacteria > Actinomycetota > Saccharomonospora)
Genes are placed on KEGG's reference pathway by orthology. The organism may not use every step.
Class: Metabolism > Metabolism of cofactors and vitamins

## Coenzyme A biosynthesis, pantothenate => CoA (module M00120, complete in this genome)
Step 1: Pantothenate => D-4'-Phosphopantothenate. ATP + Pantothenate <=> ADP + D-4'-Phosphopantothenate (R03018, EC 2.7.1.33). Catalysed by type I pantothenate kinase: coaA (EYD13_00665); type III pantothenate kinase: coaX (EYD13_19720).
Step 2: D-4'-Phosphopantothenate => (R)-4'-Phosphopantothenoyl-L-cysteine. CTP + D-4'-Phosphopantothenate + L-Cysteine <=> CMP + Diphosphate + (R)-4'-Phosphopantothenoyl-L-cysteine (R04231, EC 6.3.2.5). Catalysed by phosphopantothenoylcysteine decarboxylase / phosphopantothenate---cysteine ligase: coaBC (EYD13_08870).
Step 3: (R)-4'-Phosphopantothenoyl-L-cysteine => Pantetheine 4'-phosphate. (R)-4'-Phosphopantothenoyl-L-cysteine <=> Pantetheine 4'-phosphate + CO2 (R03269, EC 4.1.1.36). Catalysed by phosphopantothenoylcysteine decarboxylase / phosphopantothenate---cysteine ligase: coaBC.
Step 4: Pantetheine 4'-phosphate <=> Dephospho-CoA. ATP + Pantetheine 4'-phosphate <=> Diphosphate + Dephospho-CoA (R03035, EC 2.7.7.3). Catalysed by pantetheine-phosphate adenylyltransferase: coaD (EYD13_05130).
Step 5: Dephospho-CoA => CoA. ATP + Dephospho-CoA <=> ADP + CoA (R00130, EC 2.7.1.24). Catalysed by dephospho-CoA kinase: coaE (EYD13_14415).

## Pantothenate biosynthesis, valine/L-aspartate => pantothenate (module M00119, partly present)
Step 1: L-Valine <=> 3-Methyl-2-oxobutanoic acid. L-Valine + 2-Oxoglutarate <=> 3-Methyl-2-oxobutanoic acid + L-Glutamate (R01214, EC 2.6.1.42). Catalysed by branched-chain amino acid aminotransferase: ilvE (EYD13_05760).
Step 2: 3-Methyl-2-oxobutanoic acid => 2-Dehydropantoate. 5,10-Methylenetetrahydrofolate + 3-Methyl-2-oxobutanoic acid + H2O <=> Tetrahydrofolate + 2-Dehydropantoate (R01226, EC 2.1.2.11). Catalysed by 3-methyl-2-oxobutanoate hydroxymethyltransferase: panB (EYD13_04030).
Step 3: 2-Dehydropantoate <=> (R)-Pantoate. Reaction R02472. No gene is listed for this step.
Step 4: New starting compound: L-Aspartate => beta-Alanine. L-Aspartate <=> beta-Alanine + CO2 (R00489, EC 4.1.1.11). Catalysed by aspartate 1-decarboxylase: panD (EYD13_19725).
Step 5: (R)-Pantoate + beta-Alanine => Pantothenate. ATP + (R)-Pantoate + beta-Alanine <=> AMP + Diphosphate + Pantothenate (R02473, EC 6.3.2.1). Catalysed by pantoate--beta-alanine ligase: panC (EYD13_19730).

## Further reactions
3-Aminopropanal => beta-Alanine. 3-Aminopropanal + NAD+ + H2O <=> beta-Alanine + NADH + H+ (R00904, EC 1.2.1.3). Catalysed by aldehyde dehydrogenase (NAD+): aldA (EYD13_03095).
CoA + Apo-[acyl-carrier protein] => Acyl-carrier protein + Adenosine 3',5'-bisphosphate. CoA + Apo-[acyl-carrier protein] <=> Adenosine 3',5'-bisphosphate + Acyl-carrier protein (R01625, EC 2.7.8.7, 2.7.8.-). Catalysed by holo-[acyl-carrier protein] synthase: EYD13_16415; 4'-phosphopantetheinyl transferase: sfp (EYD13_18575).
Acyl-carrier protein => Pantetheine 4'-phosphate + Apo-[acyl-carrier protein]. Acyl-carrier protein + H2O <=> Pantetheine 4'-phosphate + Apo-[acyl-carrier protein] (R01623, EC 3.1.4.14). Catalysed by [acyl-carrier-protein] phosphodiesterase: EYD13_12370.
Pyruvate => (S)-2-Acetolactate. (S)-2-Acetolactate + CO2 <=> 2 Pyruvate (R00226, EC 2.2.1.6). Catalysed by acetolactate synthase I/II/III large subunit: ilvB1 (EYD13_04845), mdlC (EYD13_08655), ilvI (EYD13_16725), ilvX (EYD13_16790); acetolactate synthase I/III small subunit: ilvH (EYD13_04850).
(S)-2-Acetolactate => (R)-2,3-Dihydroxy-3-methylbutanoate. (R)-2,3-Dihydroxy-3-methylbutanoate + NADP+ <=> (S)-2-Acetolactate + NADPH + H+ (R04439, EC 1.1.1.86). Catalysed by ketol-acid reductoisomerase: ilvC (EYD13_04855).
(R)-2,3-Dihydroxy-3-methylbutanoate => 3-Methyl-2-oxobutanoic acid. (R)-2,3-Dihydroxy-3-methylbutanoate <=> 3-Methyl-2-oxobutanoic acid + H2O (R04441, EC 4.2.1.9). Catalysed by dihydroxy-acid dehydratase: ilvD (EYD13_04835).
3-Ureidopropionate => beta-Alanine. 3-Ureidopropionate + H2O <=> beta-Alanine + CO2 + Ammonia (R00905, EC 3.5.1.6). Catalysed by beta-ureidopropionase / N-carbamoyl-L-amino-acid hydrolase: amaB (EYD13_08015).
Pantetheine => Pantetheine 4'-phosphate. ATP + Pantetheine <=> ADP + Pantetheine 4'-phosphate (R02971, EC 2.7.1.33). Catalysed by type I pantothenate kinase: coaA; type III pantothenate kinase: coaX.
N-((R)-Pantothenoyl)-L-cysteine => (R)-4'-Phosphopantothenoyl-L-cysteine. ATP + N-((R)-Pantothenoyl)-L-cysteine <=> ADP + (R)-4'-Phosphopantothenoyl-L-cysteine (R04391, EC 2.7.1.33). Catalysed by type I pantothenate kinase: coaA; type III pantothenate kinase: coaX.

## Modules complete in this genome
Valine/isoleucine biosynthesis, pyruvate => valine / 2-oxobutanoate => isoleucine (M00019)
Coenzyme A biosynthesis, pantothenate => CoA (M00120)
